Selective autophagy

Organism: Drosophila melanogaster
Source: Reactome R-DME-9663891; GO: macroautophagy (GO:0016236)

Inferred computationally, by protein orthology, from the curated human pathway; names of forms and residue numbers follow that pathway's proteins.

Parent pathway: Macroautophagy
Contains the pathways:
- Pexophagy
- Mitophagy
- Aggrephagy

PMID: 28399394

Genes (sub-pathways included) (55): Atg1, Atg9, CG10505, CG11898, CG13526, CG17139, CG17140, CG17493, CG31792, CG31793, CG31802, CG5676, CG7627, CG9270, CkIIalpha, CkIIbeta, DJ-1alpha, Dhc64C, Dlic, HDAC6, IKKepsilon, Marf, Mrp4, Mrp5, Pex5, Pgam5, Pink1, Plp, Porin2, RpL40, RpS27A, Sdic1, Sdic2, Sdic3, Sdic4, SdicC, Tom20, Ubc10, Ubi-p5E, Ubi-p63E, Uev1A, Usp30, ben, ctp, fzo, key, l(2)03659, mTerf3, nompB, park, porin, rdog, ref(2)P, sw, tefu